RUNX1 interacts with co-factors whose precise effect on RUNX1 targets is not known

Organism: Canis familiaris
Source: Reactome R-CFA-8939243

Inferred computationally, by protein orthology, from the curated human pathway; names of forms and residue numbers follow that pathway's proteins.

PMID: 18695000, 22325351, 20506188, 16917507

Parent pathway: Transcriptional regulation by RUNX1

Steps, following the curated links (steps without a link are placed after those that make their inputs):

Step 1. RUNX1:CBFB binds EP300
Inputs: EP300 + RUNX1:CBFB
Outputs: RUNX1:CBFB:EP300
Takes place in: nucleoplasm
Where:
  RUNX1:CBFB = complex of RUNX1, CBFB
  RUNX1:CBFB:EP300 = complex of EP300, RUNX1:CBFB
PMID: 18695000, 16917507
Follows, from another pathway: CBFB binds RUNX1 (in Regulation of RUNX1 Expression and Activity)
Next: step 2

Step 2. HIPK2 phosphorylates RUNX1 and EP300
Inputs: 5 ATP + RUNX1:CBFB:EP300
Outputs: 5 ADP + p-S249,S273,S276-RUNX1:CBFB:p-S,T-EP300
Takes place in: nucleoplasm
Catalysed by: HIPK2, protein serine/threonine kinase activity (EC 2.7.11.-)
Where:
  p-S249,S273,S276-RUNX1:CBFB:p-S,T-EP300 = complex of p-S249,S273,S276-RUNX1:CBFB, phospho-EP300
  p-S249,S273,S276-RUNX1:CBFB = complex of CBFB, p-S249,T273,S276-RUNX1
  p-S249,T273,S276-RUNX1: with O-phospho-L-serine at 249, O-phospho-L-threonine at 273, O-phospho-L-serine at 276
  phospho-EP300: with O-phospho-L-serine, O-phospho-L-threonine
PMID: 18695000, 16917507

Step 3. RUNX1 binds the SWI/SNF complex
Inputs: RUNX1:CBFB + SWI/SNF chromatin remodelling complex
Outputs: RUNX1:CBFB:SWI/SNF
Takes place in: nucleoplasm
Where:
  SWI/SNF chromatin remodelling complex = complex of SMARCA2,SMARCA4:SMARCB1:SMARCC1:SMARCC2, SWI/SNF additional components
  SMARCA2,SMARCA4:SMARCB1:SMARCC1:SMARCC2 = complex of SMARCC1, SMARCA2,SMARCA4, SMARCC2, SMARCB1
  SMARCA2,SMARCA4 = any of SMARCA2, SMARCA4
  SWI/SNF additional components = any of ARID1A, ARID1B, PBRM1, SMARCD2, SMARCD3, SMARCE1, ACTL6A, ACTL6B
  RUNX1:CBFB:SWI/SNF = complex of RUNX1:CBFB, SWI/SNF chromatin remodelling complex
PMID: 20506188
Follows, from another pathway: CBFB binds RUNX1 (in Regulation of RUNX1 Expression and Activity)

Step 4. HIPK2 phosphorylates RUNX1
Inputs: 3 ATP + RUNX1:CBFB
Outputs: p-S249,S273,S276-RUNX1:CBFB + 3 ADP
Takes place in: nucleoplasm
Catalysed by: HIPK2, protein serine/threonine kinase activity (EC 2.7.11.-)
PMID: 18695000, 16917507
Follows, from another pathway: CBFB binds RUNX1 (in Regulation of RUNX1 Expression and Activity)

Step 5. RUNX1 binds PRC1 complexes
Inputs: (PRC1.4,PRC1.5) + RUNX1:CBFB
Outputs: RUNX1:CBFB:(PRC1.4,PRC1.5)
Takes place in: nucleoplasm
Where:
  (PRC1.4,PRC1.5) = any of PRC1.4, PRC1.5
  PRC1.4 = complex of SCMH1-2, BMI1 (COMMD3), PHC1,PHC2,PHC3, CBX2,CBX4,CBX6,CBX8, RING1,RNF2
  PHC1,PHC2,PHC3 = any of PHC1, PHC2, PHC3
  CBX2,CBX4,CBX6,CBX8 = any of CBX2, CBX4, CBX6, CBX8
  RING1,RNF2 = any of RING1, RNF2
  PRC1.5 = complex of AUTS2, PCGF5, Casein kinase II, RING1,RNF2, RYBP,YAF2
  Casein kinase II = complex of 2 CSNK2B, CSN2KA dimer
  CSN2KA dimer = any of CSNK2A1 dimer, CSNK2A1:CSNK2A2, CSNK2A2 dimer
  CSNK2A1 dimer = complex of 2 CSNK2A1
  CSNK2A1:CSNK2A2 = complex of CSNK2A2, CSNK2A1
  CSNK2A2 dimer = complex of 2 CSNK2A2
  RYBP,YAF2 = any of RYBP, YAF2
  RUNX1:CBFB:(PRC1.4,PRC1.5) = complex of (PRC1.4,PRC1.5), RUNX1:CBFB
PMID: 22325351
Follows, from another pathway: CBFB binds RUNX1 (in Regulation of RUNX1 Expression and Activity)

Members (35): ACTL6A, ACTL6B, ARID1A, ARID1B, AUTS2, CBFB, CBX2, CBX4, CBX6, CBX8, COMMD3, CSNK2A1, CSNK2A2, CSNK2B, EP300, HIPK2, PBRM1, PCGF5, PHC1, PHC2, PHC3, RING1, RNF2, RUNX1, RYBP, SCMH1, SMARCA2, SMARCA4, SMARCB1, SMARCC1, SMARCC2, SMARCD2, SMARCD3, SMARCE1, YAF2